One subsystem of communityA_557855_3_modelXA_525362_3_model (LuisSoares/MMinte), a genome-scale metabolic model of Mitsuaria sp. H24L5A: 406 reactions and 267 genes (part 1 of 3).
The model file names no subsystems; reactions are grouped by the subsystem or pathway that their identifiers have in BiGG, VMH, KEGG or MetaCyc, so a group may be only a fragment of its pathway.

1. Transport of dicarboxylates extracellular
   H [extracellular_0] + Fumarate [extracellular_0] <=> H [cytosol_0] + Fumarate [cytosol_0]
   Genes: fig|557855.3.peg.1826

2. nitrite transport in via proton symport reversible
   H [extracellular_0] + Nitrite [extracellular_0] <=> H [cytosol_0] + Nitrite [cytosol_0]
   Genes: fig|557855.3.peg.202

3. Nitrate reductase Menaquinol 8 periplasm
   2 H [cytosol_0] + Nitrate [cytosol_0] + Menaquinol 8 [cytosol_0] <=> H2O [cytosol_0] + 2 H [extracellular_0] + Nitrite [cytosol_0] + Menaquinone 8 [cytosol_0]
   Genes: fig|557855.3.peg.201

4. hydrogenase ubiquinone 8 2 protons periplasm
   2 H [cytosol_0] + H2 [cytosol_0] + Ubiquinone 8 [cytosol_0] => 2 H [extracellular_0] + Ubiquinol 8 [cytosol_0]
   Genes: (fig|557855.3.peg.2603) and unknown genes

5. Transport of succinate extracellular
   Succinate [extracellular_0] + H [extracellular_0] <=> Succinate [cytosol_0] + H [cytosol_0]
   Genes: fig|557855.3.peg.1826

6. L methionine R oxide transport via ABC system
   H2O [cytosol_0] + ATP [cytosol_0] + L methionine R oxide [extracellular_0] => ADP [cytosol_0] + Phosphate [cytosol_0] + H [cytosol_0] + L methionine R oxide [cytosol_0]
   Genes: ((fig|557855.3.peg.5054) or (fig|557855.3.peg.1992) or (fig|557855.3.peg.874)) and (fig|557855.3.peg.873) and ((fig|557855.3.peg.814) or (fig|557855.3.peg.2798))

7. Lead Pb2 ABC transporter
   H2O [cytosol_0] + ATP [cytosol_0] + Pb [cytosol_0] => ADP [cytosol_0] + Phosphate [cytosol_0] + H [cytosol_0] + Pb [extracellular_0]
   Genes: (fig|557855.3.peg.4877) or (fig|557855.3.peg.2107)

8. EX Pb
   Pb [extracellular_0] <=> Pb [compartment u]

9. EX Pb
   Pb [extracellular_0] <=> Pb [compartment u]

10. oligopeptide transporting ATPase
   H2O [cytosol_0] + ATP [cytosol_0] + L alanylglycine [extracellular_0] => ADP [cytosol_0] + Phosphate [cytosol_0] + H [cytosol_0] + L alanylglycine [cytosol_0]
   Genes: (fig|557855.3.peg.3805) or ((fig|557855.3.peg.1248) or (fig|557855.3.peg.4257) or (fig|557855.3.peg.3493)) or ((fig|557855.3.peg.3801) or (fig|557855.3.peg.3803) or (fig|557855.3.peg.5169) or (fig|557855.3.peg.3802) or (fig|557855.3.peg.2511)) or ((fig|557855.3.peg.892) or (fig|557855.3.peg.3647))

11. Dipeptide transport via ABC system ala thr
   H2O [cytosol_0] + ATP [cytosol_0] + ala L Thr L [extracellular_0] => ADP [cytosol_0] + Phosphate [cytosol_0] + H [cytosol_0] + ala L Thr L [cytosol_0]
   Genes: (fig|557855.3.peg.3805) or ((fig|557855.3.peg.1248) or (fig|557855.3.peg.4257) or (fig|557855.3.peg.3493)) or ((fig|557855.3.peg.3801) or (fig|557855.3.peg.3803) or (fig|557855.3.peg.5169) or (fig|557855.3.peg.3802) or (fig|557855.3.peg.2511)) or ((fig|557855.3.peg.892) or (fig|557855.3.peg.3647))

12. phosphate ABC transporter permease protein
   PPi [cytosol_0] + H [cytosol_0] => PPi [extracellular_0] + H [extracellular_0]
   Genes: fig|557855.3.peg.3623

13. Dipeptide transport via ABC system ala glu
   H2O [cytosol_0] + ATP [cytosol_0] + ala L glu L [extracellular_0] => ADP [cytosol_0] + Phosphate [cytosol_0] + H [cytosol_0] + ala L glu L [cytosol_0]
   Genes: (fig|557855.3.peg.3805) or ((fig|557855.3.peg.1248) or (fig|557855.3.peg.4257) or (fig|557855.3.peg.3493)) or ((fig|557855.3.peg.3801) or (fig|557855.3.peg.3803) or (fig|557855.3.peg.5169) or (fig|557855.3.peg.3802) or (fig|557855.3.peg.2511)) or ((fig|557855.3.peg.892) or (fig|557855.3.peg.3647))

14. salicin transport via PEP Pyr PTS
   Phosphoenolpyruvate [cytosol_0] + Salicin [extracellular_0] <=> Pyruvate [cytosol_0] + Salicin 6P [cytosol_0]
   Genes: unknown genes and (fig|557855.3.peg.4779) and unknown genes

15. D glucosamine transport via PEP Pyr PTS
   Phosphoenolpyruvate [cytosol_0] + GLUM [extracellular_0] <=> Pyruvate [cytosol_0] + D Glucosamine phosphate [cytosol_0]
   Genes: unknown gene and (fig|557855.3.peg.4779)

16. D fructose transport via PEP Pyr PTS
   Phosphoenolpyruvate [cytosol_0] + D Fructose [extracellular_0] <=> Pyruvate [cytosol_0] + D fructose 1 phosphate [cytosol_0]
   Genes: unknown gene and (fig|557855.3.peg.4779) and unknown genes

17. mannitol transport via PEP Pyr PTS
   Phosphoenolpyruvate [cytosol_0] + D Mannitol [extracellular_0] <=> Pyruvate [cytosol_0] + D mannitol 1 phosphate [cytosol_0]
   Genes: unknown genes and (fig|557855.3.peg.4779) and unknown genes

18. maltose transport via PEP Pyr PTS
   Phosphoenolpyruvate [cytosol_0] + Maltose [extracellular_0] <=> Pyruvate [cytosol_0] + maltose 6 phosphate [cytosol_0]
   Genes: unknown gene and (fig|557855.3.peg.4779) and unknown genes

19. sucrose transport via PEP Pyr PTS
   Phosphoenolpyruvate [cytosol_0] + Sucrose [extracellular_0] <=> Pyruvate [cytosol_0] + 6 Phosphosucrose [cytosol_0]
   Genes: unknown gene and (fig|557855.3.peg.4779) and unknown genes

20. Galactitol transport via PEP Pyr PTS
   Phosphoenolpyruvate [cytosol_0] + Dulcose [extracellular_0] <=> Pyruvate [cytosol_0] + Galactitol 1 phosphate [cytosol_0]
   Genes: unknown genes and (fig|557855.3.peg.4779) and unknown genes

21. N Acetyl D glucosamine transport via PEP Pyr PTS
   Phosphoenolpyruvate [cytosol_0] + N Acetyl D glucosamine [extracellular_0] <=> Pyruvate [cytosol_0] + N Acetyl D glucosamine 6 phosphate [cytosol_0]
   Genes: unknown genes and (fig|557855.3.peg.4779) and unknown gene

22. arbutin transport via PEP Pyr PTS
   Phosphoenolpyruvate [cytosol_0] + Ursin [extracellular_0] <=> Pyruvate [cytosol_0] + Arbutin 6P [cytosol_0]
   Genes: unknown genes and (fig|557855.3.peg.4779) and unknown genes

23. D sorbitol transport via PEP Pyr PTS periplasm
   Phosphoenolpyruvate [cytosol_0] + Sorbitol [extracellular_0] <=> Pyruvate [cytosol_0] + Sorbitol 6 phosphate [cytosol_0]
   Genes: unknown gene and (fig|557855.3.peg.4779) and unknown genes

24. D mannose transport via PEP Pyr PTS
   Phosphoenolpyruvate [cytosol_0] + D Mannose [extracellular_0] <=> Pyruvate [cytosol_0] + D mannose 6 phosphate [cytosol_0]
   Genes: unknown genes and (fig|557855.3.peg.4779) and unknown gene

25. D glucose transport via PEP Pyr PTS
   D Glucose [extracellular_0] + Phosphoenolpyruvate [cytosol_0] <=> Pyruvate [cytosol_0] + D glucose 6 phosphate [cytosol_0]
   Genes: unknown genes and (fig|557855.3.peg.4779) and unknown gene

26. trehalose transport via PEP Pyr PTS
   Phosphoenolpyruvate [cytosol_0] + TRHL [extracellular_0] <=> Pyruvate [cytosol_0] + Trehalose 6 phosphate [cytosol_0]
   Genes: unknown genes and (fig|557855.3.peg.4779) and unknown gene

27. Cadmium translocating P type ATPase
   H2O [cytosol_0] + ATP [cytosol_0] + Cd2 [cytosol_0] => ADP [cytosol_0] + Phosphate [cytosol_0] + H [cytosol_0] + Cd2 [extracellular_0]
   Genes: (fig|557855.3.peg.4877) or (fig|557855.3.peg.2107)

28. cadminum transport out via antiport
   H [extracellular_0] + K [extracellular_0] + Cd2 [cytosol_0] <=> H [cytosol_0] + K [cytosol_0] + Cd2 [extracellular_0]
   Genes: fig|557855.3.peg.1850

29. ZN2t4
   Zn2 [cytosol_0] + H [extracellular_0] + K [extracellular_0] <=> Zn2 [extracellular_0] + H [cytosol_0] + K [cytosol_0]
   Genes: fig|557855.3.peg.1850

30. EX Zn2
   Zn2 [extracellular_0] <=> Zn2+ [compartment u]

31. EX Zn2
   Zn2 [extracellular_0] <=> Zn2+ [compartment u]

32. TRANS RXN 187ce
   K [extracellular_0] <=> K [cytosol_0]
   Genes: (fig|557855.3.peg.4775) or (fig|557855.3.peg.4141) or (fig|557855.3.peg.1434)

33. EX Cd2
   Cd2 [extracellular_0] <=> Cd2+ [compartment u]

34. EX Cd2
   Cd2 [extracellular_0] <=> Cd2+ [compartment u]

35. ABC 5 RXNcp
   H2O [cytosol_0] + ATP [cytosol_0] + Cbl [extracellular_0] => ADP [cytosol_0] + Phosphate [cytosol_0] + H [cytosol_0] + Cbl [cytosol_0]
   Genes: ((fig|557855.3.peg.283) or (fig|557855.3.peg.3480)) and unknown genes and (fig|557855.3.peg.281)

36. ATP phosphohydrolase glycerol 3 phosphate importing
   H2O [cytosol_0] + ATP [cytosol_0] + Glycerol 3 phosphate [extracellular_0] => ADP [cytosol_0] + Phosphate [cytosol_0] + H [cytosol_0] + Glycerol 3 phosphate [cytosol_0]
   Genes: ((fig|557855.3.peg.4100) or (fig|557855.3.peg.1134) or (fig|557855.3.peg.1122) or (fig|557855.3.peg.1003)) or (fig|557855.3.peg.4097) or ((fig|557855.3.peg.1124) or (fig|557855.3.peg.4099)) or ((fig|557855.3.peg.1338) or (fig|557855.3.peg.1123) or (fig|557855.3.peg.4098))

37. TRANS RXNBWI 115401cemaizeexpOH
   H2O [cytosol_0] => H2O [extracellular_0]
   Genes: unknown gene

38. Glucose dehydrogenase ubiquinone 8 as acceptor periplasm
   H2O [cytosol_0] + D Glucose [cytosol_0] + Ubiquinone 8 [extracellular_0] => H [cytosol_0] + GLCN [cytosol_0] + Ubiquinol 8 [extracellular_0]
   Genes: fig|557855.3.peg.4882

39. calcium transport inout via proton antiporter
   Ca2 [cytosol_0] + H [extracellular_0] <=> Ca2 [extracellular_0] + H [cytosol_0]
   Genes: fig|557855.3.peg.2364

40. EX Ca2
   Ca2 [extracellular_0] <=> Ca2+ [compartment u]

41. EX Ca2
   Ca2 [extracellular_0] <=> Ca2+ [compartment u]

42. NADP transhydrogenase periplasm
   NADH [cytosol_0] + NADP [cytosol_0] + 2 H [extracellular_0] <=> NAD [cytosol_0] + NADPH [cytosol_0] + 2 H [cytosol_0]
   Genes: (fig|557855.3.peg.4217) and ((fig|557855.3.peg.4218) or (fig|557855.3.peg.4219))

43. nonpolar amino acid transporting ATPase
   H2O [cytosol_0] + ATP [cytosol_0] + L Leucine [extracellular_0] => ADP [cytosol_0] + Phosphate [cytosol_0] + H [cytosol_0] + L Leucine [cytosol_0]
   Genes: ((fig|557855.3.peg.4009) or (fig|557855.3.peg.4913) or (fig|557855.3.peg.1110) or (fig|557855.3.peg.4206) or (fig|557855.3.peg.4489) or (fig|557855.3.peg.1614) or (fig|557855.3.peg.1759) or (fig|557855.3.peg.5043)) or ((fig|557855.3.peg.1114) or (fig|557855.3.peg.4910)) or ((fig|557855.3.peg.4209) or (fig|557855.3.peg.1112) or (fig|557855.3.peg.4007) or (fig|557855.3.peg.1612) or (fig|557855.3.peg.1761)) or ((fig|557855.3.peg.4912) or (fig|557855.3.peg.1610) or (fig|557855.3.peg.1111) or (fig|557855.3.peg.4205) or (fig|557855.3.peg.4008)) or ((fig|557855.3.peg.4487) or (fig|557855.3.peg.4006) or (fig|557855.3.peg.1113) or (fig|557855.3.peg.5014) or (fig|557855.3.peg.1760) or (fig|557855.3.peg.4208) or (fig|557855.3.peg.1611) or (fig|557855.3.peg.4911))

44. oligopeptide transporting ATPase
   H2O [cytosol_0] + ATP [cytosol_0] + Cys Gly [extracellular_0] => ADP [cytosol_0] + Phosphate [cytosol_0] + H [cytosol_0] + Cys Gly [cytosol_0]
   Genes: (fig|557855.3.peg.3805) or ((fig|557855.3.peg.1248) or (fig|557855.3.peg.4257) or (fig|557855.3.peg.3493)) or ((fig|557855.3.peg.3801) or (fig|557855.3.peg.3803) or (fig|557855.3.peg.5169) or (fig|557855.3.peg.3802) or (fig|557855.3.peg.2511)) or ((fig|557855.3.peg.892) or (fig|557855.3.peg.3647))

45. TRANS RXN 173ce
   NH3 [extracellular_0] <=> NH3 [cytosol_0]
   Genes: fig|557855.3.peg.4538

46. hexanesulfonate transport via ABC system
   H2O [cytosol_0] + ATP [cytosol_0] + hexanesulfonate [extracellular_0] => ADP [cytosol_0] + Phosphate [cytosol_0] + H [cytosol_0] + hexanesulfonate [cytosol_0]
   Genes: (fig|557855.3.peg.2001) and (fig|557855.3.peg.1995) and unknown gene

47. iron II transport via ABC system
   H2O [cytosol_0] + ATP [cytosol_0] + Fe2 [extracellular_0] => ADP [cytosol_0] + Phosphate [cytosol_0] + H [cytosol_0] + Fe2 [cytosol_0]
   Genes: fig|557855.3.peg.3277

48. oligopeptide transporting ATPase
   H2O [cytosol_0] + ATP [cytosol_0] + Gly Met [extracellular_0] => ADP [cytosol_0] + Phosphate [cytosol_0] + H [cytosol_0] + Gly Met [cytosol_0]
   Genes: (fig|557855.3.peg.3805) or ((fig|557855.3.peg.1248) or (fig|557855.3.peg.4257) or (fig|557855.3.peg.3493)) or ((fig|557855.3.peg.3801) or (fig|557855.3.peg.3803) or (fig|557855.3.peg.5169) or (fig|557855.3.peg.3802) or (fig|557855.3.peg.2511)) or ((fig|557855.3.peg.892) or (fig|557855.3.peg.3647))

49. phosphate transporting ATPase
   H2O [cytosol_0] + ATP [cytosol_0] + Phosphate [extracellular_0] <=> ADP [cytosol_0] + 2 Phosphate [cytosol_0] + H [cytosol_0]
   Genes: (fig|557855.3.peg.918) and (fig|557855.3.peg.938) and unknown gene and ((fig|557855.3.peg.937) or (fig|557855.3.peg.4416))

50. nonpolar amino acid transporting ATPase
   H2O [cytosol_0] + ATP [cytosol_0] + L Methionine [extracellular_0] => ADP [cytosol_0] + Phosphate [cytosol_0] + L Methionine [cytosol_0] + H [cytosol_0]
   Genes: ((fig|557855.3.peg.5054) or (fig|557855.3.peg.1992) or (fig|557855.3.peg.874)) and (fig|557855.3.peg.873) and ((fig|557855.3.peg.814) or (fig|557855.3.peg.2798))

51. cytochrome oxidase bo3 ubiquinol 8 25 protons
   0.5 O2 [cytosol_0] + 2.5 H [cytosol_0] + Ubiquinol 8 [cytosol_0] => H2O [cytosol_0] + 2.5 H [extracellular_0] + Ubiquinone 8 [cytosol_0]
   Genes: (fig|557855.3.peg.533) or (fig|557855.3.peg.535) or (fig|557855.3.peg.536) or (fig|557855.3.peg.534) or ((fig|557855.3.peg.2603) and (fig|557855.3.peg.2604)) or unknown genes and (fig|557855.3.peg.2105)) or unknown genes and (fig|557855.3.peg.761) and unknown genes

52. ATP phosphohydrolase polar amino acid importing
   H2O [cytosol_0] + ATP [cytosol_0] + L Histidine [extracellular_0] => ADP [cytosol_0] + Phosphate [cytosol_0] + H [cytosol_0] + L Histidine [cytosol_0]
   Genes: (fig|557855.3.peg.4680) or (fig|557855.3.peg.4677) or (fig|557855.3.peg.4679)

53. oligopeptide transporting ATPase
   H2O [cytosol_0] + ATP [cytosol_0] + ala L asp L [extracellular_0] => ADP [cytosol_0] + Phosphate [cytosol_0] + H [cytosol_0] + ala L asp L [cytosol_0]
   Genes: (fig|557855.3.peg.3805) or ((fig|557855.3.peg.1248) or (fig|557855.3.peg.4257) or (fig|557855.3.peg.3493)) or ((fig|557855.3.peg.3801) or (fig|557855.3.peg.3803) or (fig|557855.3.peg.5169) or (fig|557855.3.peg.3802) or (fig|557855.3.peg.2511)) or ((fig|557855.3.peg.892) or (fig|557855.3.peg.3647))

54. ethanesulfonate transport via ABC system
   H2O [cytosol_0] + ATP [cytosol_0] + ethanesulfonate [extracellular_0] => ADP [cytosol_0] + Phosphate [cytosol_0] + H [cytosol_0] + ethanesulfonate [cytosol_0]
   Genes: (fig|557855.3.peg.2001) and (fig|557855.3.peg.1995) and unknown gene

55. ATP phosphohydrolase taurine importing
   H2O [cytosol_0] + ATP [cytosol_0] + Taurine [extracellular_0] => ADP [cytosol_0] + Phosphate [cytosol_0] + H [cytosol_0] + Taurine [cytosol_0]
   Genes: ((fig|557855.3.peg.2001) and (fig|557855.3.peg.1995) and unknown gene) or ((fig|557855.3.peg.1242) or (fig|557855.3.peg.1994) or (fig|557855.3.peg.330)) or ((fig|557855.3.peg.553) or (fig|557855.3.peg.1258)) or ((fig|557855.3.peg.554) or (fig|557855.3.peg.1257)) or ((fig|557855.3.peg.1259) or (fig|557855.3.peg.3531))

56. Gly Phe ABC transporters
   H2O [cytosol_0] + ATP [cytosol_0] + Gly Phe [extracellular_0] => ADP [cytosol_0] + Phosphate [cytosol_0] + H [cytosol_0] + Gly Phe [cytosol_0]
   Genes: (fig|557855.3.peg.3805) or ((fig|557855.3.peg.1248) or (fig|557855.3.peg.4257) or (fig|557855.3.peg.3493)) or ((fig|557855.3.peg.3801) or (fig|557855.3.peg.3803) or (fig|557855.3.peg.5169) or (fig|557855.3.peg.3802) or (fig|557855.3.peg.2511)) or ((fig|557855.3.peg.892) or (fig|557855.3.peg.3647))

57. D methionine transport via ABC system
   H2O [cytosol_0] + ATP [cytosol_0] + D Methionine [extracellular_0] => ADP [cytosol_0] + Phosphate [cytosol_0] + H [cytosol_0] + D Methionine [cytosol_0]
   Genes: ((fig|557855.3.peg.5054) or (fig|557855.3.peg.1992) or (fig|557855.3.peg.874)) and (fig|557855.3.peg.873) and ((fig|557855.3.peg.814) or (fig|557855.3.peg.2798))

58. formate dehydrogenase quinone 8 2 protons
   Formate [cytosol_0] + 3 H [cytosol_0] + Ubiquinone 8 [cytosol_0] => CO2 [cytosol_0] + 2 H [extracellular_0] + Ubiquinol 8 [cytosol_0]
   Genes: unknown genes and ((fig|557855.3.peg.4721) or (fig|557855.3.peg.4720) or (fig|557855.3.peg.4722)) and (fig|557855.3.peg.4719) and unknown genes

59. Gly Cys ABC transporters
   H2O [cytosol_0] + ATP [cytosol_0] + Gly Cys [extracellular_0] => ADP [cytosol_0] + Phosphate [cytosol_0] + H [cytosol_0] + Gly Cys [cytosol_0]
   Genes: (fig|557855.3.peg.3805) or ((fig|557855.3.peg.1248) or (fig|557855.3.peg.4257) or (fig|557855.3.peg.3493)) or ((fig|557855.3.peg.3801) or (fig|557855.3.peg.3803) or (fig|557855.3.peg.5169) or (fig|557855.3.peg.3802) or (fig|557855.3.peg.2511)) or ((fig|557855.3.peg.892) or (fig|557855.3.peg.3647))

60. NADH dehydrogenase ubiquinone 8 35 protons
   NADH [cytosol_0] + 4.5 H [cytosol_0] + Ubiquinone 8 [cytosol_0] <=> NAD [cytosol_0] + 3.5 H [extracellular_0] + Ubiquinol 8 [cytosol_0]
   Genes: (fig|557855.3.peg.358) and (fig|557855.3.peg.359) and (fig|557855.3.peg.357) and (fig|557855.3.peg.361) and (fig|557855.3.peg.352) and (fig|557855.3.peg.355) and (fig|557855.3.peg.349) and (fig|557855.3.peg.356) and (fig|557855.3.peg.360) and (fig|557855.3.peg.353) and (fig|557855.3.peg.354) and (fig|557855.3.peg.350) and (fig|557855.3.peg.348) and (fig|557855.3.peg.351)

61. oligopeptide transporting ATPase
   H2O [cytosol_0] + ATP [cytosol_0] + Gly Gln [extracellular_0] => ADP [cytosol_0] + Phosphate [cytosol_0] + H [cytosol_0] + Gly Gln [cytosol_0]
   Genes: (fig|557855.3.peg.3805) or ((fig|557855.3.peg.1248) or (fig|557855.3.peg.4257) or (fig|557855.3.peg.3493)) or ((fig|557855.3.peg.3801) or (fig|557855.3.peg.3803) or (fig|557855.3.peg.5169) or (fig|557855.3.peg.3802) or (fig|557855.3.peg.2511)) or ((fig|557855.3.peg.892) or (fig|557855.3.peg.3647))

62. allantoin transport in via proton symport
   H [extracellular_0] + Allantoin [extracellular_0] <=> H [cytosol_0] + Allantoin [cytosol_0]
   Genes: fig|557855.3.peg.3447

63. L arabinose transport via ABC system
   H2O [cytosol_0] + ATP [cytosol_0] + L Arabinose [extracellular_0] => ADP [cytosol_0] + Phosphate [cytosol_0] + H [cytosol_0] + L Arabinose [cytosol_0]
   Genes: (fig|557855.3.peg.2218) or (fig|557855.3.peg.2217)

64. ATP phosphohydrolase disaccharide importing
   H2O [cytosol_0] + ATP [cytosol_0] + Amylotriose [extracellular_0] => ADP [cytosol_0] + Phosphate [cytosol_0] + H [cytosol_0] + Amylotriose [cytosol_0]
   Genes: ((fig|557855.3.peg.1005) or (fig|557855.3.peg.1778)) and (fig|557855.3.peg.1004) and (fig|557855.3.peg.3171) and ((fig|557855.3.peg.1777) or (fig|557855.3.peg.5118) or (fig|557855.3.peg.608) or (fig|557855.3.peg.3170))

65. ATP phosphohydrolase vitamin B12 importing
   H2O [cytosol_0] + ATP [cytosol_0] + Vitamin B12r [extracellular_0] => ADP [cytosol_0] + Phosphate [cytosol_0] + H [cytosol_0] + Vitamin B12r [cytosol_0]
   Genes: unknown genes and (fig|557855.3.peg.281)

66. TRANS RXN 199ce
   H [extracellular_0] + Cytosine [extracellular_0] <=> H [cytosol_0] + Cytosine [cytosol_0]
   Genes: fig|557855.3.peg.3447

67. ATP phosphohydrolase polar amino acid importing
   H2O [cytosol_0] + ATP [cytosol_0] + L Aspartate [extracellular_0] => ADP [cytosol_0] + Phosphate [cytosol_0] + L Aspartate [cytosol_0] + H [cytosol_0]
   Genes: (fig|557855.3.peg.4619) and (fig|557855.3.peg.4621) and ((fig|557855.3.peg.4890) or (fig|557855.3.peg.2813) or (fig|557855.3.peg.2019) or (fig|557855.3.peg.4622)) and (fig|557855.3.peg.4620)

68. K importing ATPase
   H2O [cytosol_0] + ATP [cytosol_0] + K [extracellular_0] => ADP [cytosol_0] + Phosphate [cytosol_0] + H [cytosol_0] + K [cytosol_0]
   Genes: (fig|557855.3.peg.3334) or (fig|557855.3.peg.3333) or (fig|557855.3.peg.3335)

69. F1 ATPase
   ADP [cytosol_0] + Phosphate [cytosol_0] + 4 H [extracellular_0] <=> H2O [cytosol_0] + ATP [cytosol_0] + 3 H [cytosol_0]
   Genes: unknown genes and (fig|557855.3.peg.4243) and (fig|557855.3.peg.2733) and (fig|557855.3.peg.2734) and (fig|557855.3.peg.2735) and unknown gene and (fig|557855.3.peg.2732)

70. Thiamine transporter
   H [extracellular_0] + Thiamin [extracellular_0] <=> H [cytosol_0] + Thiamin [cytosol_0]
   Genes: fig|557855.3.peg.3447

71. monosaccharide transporting ATPase
   H2O [cytosol_0] + ATP [cytosol_0] + Thyminose [extracellular_0] => ADP [cytosol_0] + Phosphate [cytosol_0] + H [cytosol_0] + Thyminose [cytosol_0]
   Genes: unknown genes and ((fig|557855.3.peg.2850) or (fig|557855.3.peg.2849)) and unknown gene

72. TRANS RXNAVI 26732cebrachyexpCPD 3609
   H2O [cytosol_0] + ATP [cytosol_0] + Maltose [extracellular_0] => ADP [cytosol_0] + Phosphate [cytosol_0] + H [cytosol_0] + Maltose [cytosol_0]
   Genes: (fig|557855.3.peg.3171) or (((fig|557855.3.peg.1005) or (fig|557855.3.peg.1778)) and (fig|557855.3.peg.1004) and ((fig|557855.3.peg.1777) or (fig|557855.3.peg.5118) or (fig|557855.3.peg.608) or (fig|557855.3.peg.3170)))

73. Arsenate transporter
   Arsenate [cytosol_0] => Arsenate [extracellular_0]
   Genes: fig|557855.3.peg.5073

74. EX Arsenate
   Arsenate [extracellular_0] <=> Arsenate [compartment u]

75. ATP phosphohydrolase polar amino acid importing
   H2O [cytosol_0] + ATP [cytosol_0] + L Glutamate [extracellular_0] => ADP [cytosol_0] + Phosphate [cytosol_0] + L Glutamate [cytosol_0] + H [cytosol_0]
   Genes: (fig|557855.3.peg.4619) and (fig|557855.3.peg.4621) and ((fig|557855.3.peg.4890) or (fig|557855.3.peg.2813) or (fig|557855.3.peg.2019) or (fig|557855.3.peg.4622)) and (fig|557855.3.peg.4620)

76. Isethionate transport via ABC system
   H2O [cytosol_0] + ATP [cytosol_0] + Isethionate [extracellular_0] => ADP [cytosol_0] + Phosphate [cytosol_0] + H [cytosol_0] + Isethionate [cytosol_0]
   Genes: (fig|557855.3.peg.2001) and (fig|557855.3.peg.1995) and unknown gene

77. butanesulfonate transport via ABC system
   H2O [cytosol_0] + ATP [cytosol_0] + butanesulfonate [extracellular_0] => ADP [cytosol_0] + Phosphate [cytosol_0] + H [cytosol_0] + butanesulfonate [cytosol_0]
   Genes: (fig|557855.3.peg.2001) and (fig|557855.3.peg.1995) and unknown gene

78. Inorganic phosphate transporter
   Phosphate [cytosol_0] + H [cytosol_0] => Phosphate [extracellular_0] + H [extracellular_0]
   Genes: fig|557855.3.peg.3623

79. D galactarte transport via proton symport reversible
   H [extracellular_0] + D Mucic acid [extracellular_0] <=> H [cytosol_0] + D Mucic acid [cytosol_0]
   Genes: fig|557855.3.peg.591

80. Gly Try ABC transporters
   H2O [cytosol_0] + ATP [cytosol_0] + Gly Tyr [extracellular_0] => ADP [cytosol_0] + Phosphate [cytosol_0] + H [cytosol_0] + Gly Tyr [cytosol_0]
   Genes: (fig|557855.3.peg.3805) or ((fig|557855.3.peg.1248) or (fig|557855.3.peg.4257) or (fig|557855.3.peg.3493)) or ((fig|557855.3.peg.3801) or (fig|557855.3.peg.3803) or (fig|557855.3.peg.5169) or (fig|557855.3.peg.3802) or (fig|557855.3.peg.2511)) or ((fig|557855.3.peg.892) or (fig|557855.3.peg.3647))

81. sulfate transporting ATPase
   H2O [cytosol_0] + ATP [cytosol_0] + Sulfate [extracellular_0] => ADP [cytosol_0] + Phosphate [cytosol_0] + Sulfate [cytosol_0] + H [cytosol_0]
   Genes: (fig|557855.3.peg.561) and (fig|557855.3.peg.563) and ((fig|557855.3.peg.567) or (fig|557855.3.peg.560)) and (fig|557855.3.peg.562)

82. ATP phosphohydrolase ferric ion transporting
   H2O [cytosol_0] + ATP [cytosol_0] + fe3 [extracellular_0] => ADP [cytosol_0] + Phosphate [cytosol_0] + H [cytosol_0] + fe3 [cytosol_0]
   Genes: unknown gene

83. TRANS RXNBWI 115525cemaizeexpNA
   H [cytosol_0] + Na [extracellular_0] <=> H [extracellular_0] + Na [cytosol_0]
   Genes: (fig|557855.3.peg.4134) or (fig|557855.3.peg.5093) or (unknown gene and (fig|557855.3.peg.5093))

84. D glucarate transport via proton symport reversible
   H [extracellular_0] + D Glucarate [extracellular_0] <=> H [cytosol_0] + D Glucarate [cytosol_0]
   Genes: fig|557855.3.peg.591

85. manganese transport in via proton symport
   Mn2 [extracellular_0] + H [extracellular_0] => Mn2 [cytosol_0] + H [cytosol_0]
   Genes: (fig|557855.3.peg.1794) or (fig|557855.3.peg.1889)

86. cobalt Co2 transport via diffusion extracellular to periplasm
   Co2 [cytosol_0] <=> Co2 [extracellular_0]
   Genes: (fig|557855.3.peg.4368) or (fig|557855.3.peg.5323) or (fig|557855.3.peg.1947) or (fig|557855.3.peg.1809)

87. L methionine S oxide transport via ABC system
   H2O [cytosol_0] + ATP [cytosol_0] + L Methionine S oxide [extracellular_0] => ADP [cytosol_0] + Phosphate [cytosol_0] + H [cytosol_0] + L Methionine S oxide [cytosol_0]
   Genes: ((fig|557855.3.peg.5054) or (fig|557855.3.peg.1992) or (fig|557855.3.peg.874)) and (fig|557855.3.peg.873) and ((fig|557855.3.peg.814) or (fig|557855.3.peg.2798))

88. Mercury Hg2 ABC transporter periplasm
   H2O [cytosol_0] + ATP [cytosol_0] + Hg2 [cytosol_0] => ADP [cytosol_0] + Phosphate [cytosol_0] + H [cytosol_0] + Hg2 [extracellular_0]
   Genes: (fig|557855.3.peg.4877) or (fig|557855.3.peg.2107)

89. EX Hg2
   Hg2 [extracellular_0] <=> Hg2+ [compartment u]

90. EX Hg2
   Hg2 [extracellular_0] <=> Hg2+ [compartment u]

91. oligopeptide transporting ATPase
   H2O [cytosol_0] + ATP [cytosol_0] + Ala Leu [extracellular_0] => ADP [cytosol_0] + Phosphate [cytosol_0] + H [cytosol_0] + Ala Leu [cytosol_0]
   Genes: (fig|557855.3.peg.3805) or ((fig|557855.3.peg.1248) or (fig|557855.3.peg.4257) or (fig|557855.3.peg.3493)) or ((fig|557855.3.peg.3801) or (fig|557855.3.peg.3803) or (fig|557855.3.peg.5169) or (fig|557855.3.peg.3802) or (fig|557855.3.peg.2511)) or ((fig|557855.3.peg.892) or (fig|557855.3.peg.3647))

92. nitrate transporting ATPase
   H2O [cytosol_0] + ATP [cytosol_0] + Nitrate [extracellular_0] => ADP [cytosol_0] + Phosphate [cytosol_0] + H [cytosol_0] + Nitrate [cytosol_0]
   Genes: (fig|557855.3.peg.1242) or (fig|557855.3.peg.1994) or (fig|557855.3.peg.330)

93. nitrate transport in via proton symport
   H [extracellular_0] + Nitrate [extracellular_0] <=> H [cytosol_0] + Nitrate [cytosol_0]
   Genes: fig|557855.3.peg.202

94. cysteate transport via ABC system
   H2O [cytosol_0] + ATP [cytosol_0] + L Cysteate [extracellular_0] => ADP [cytosol_0] + Phosphate [cytosol_0] + H [cytosol_0] + L Cysteate [cytosol_0]
   Genes: (fig|557855.3.peg.2001) and (fig|557855.3.peg.1995) and unknown gene

95. oligopeptide transporting ATPase
   H2O [cytosol_0] + ATP [cytosol_0] + gly asp L [extracellular_0] => ADP [cytosol_0] + Phosphate [cytosol_0] + H [cytosol_0] + gly asp L [cytosol_0]
   Genes: (fig|557855.3.peg.3805) or ((fig|557855.3.peg.1248) or (fig|557855.3.peg.4257) or (fig|557855.3.peg.3493)) or ((fig|557855.3.peg.3801) or (fig|557855.3.peg.3803) or (fig|557855.3.peg.5169) or (fig|557855.3.peg.3802) or (fig|557855.3.peg.2511)) or ((fig|557855.3.peg.892) or (fig|557855.3.peg.3647))

96. MOPS transport via ABC system
   H2O [cytosol_0] + ATP [cytosol_0] + MOPS [extracellular_0] => ADP [cytosol_0] + Phosphate [cytosol_0] + H [cytosol_0] + MOPS [cytosol_0]
   Genes: (fig|557855.3.peg.2001) and (fig|557855.3.peg.1995) and unknown gene

97. cytochrome oxidase bd menaquinol 8 2 protons periplasm
   0.5 O2 [cytosol_0] + 2 H [cytosol_0] + Menaquinol 8 [cytosol_0] => H2O [cytosol_0] + 2 H [extracellular_0] + Menaquinone 8 [cytosol_0]
   Genes: (fig|557855.3.peg.533) or (fig|557855.3.peg.2603) or (fig|557855.3.peg.761) or (fig|557855.3.peg.535) or (fig|557855.3.peg.2604) or (fig|557855.3.peg.2105) or (fig|557855.3.peg.536) or (fig|557855.3.peg.534)

Subsystem: Transport